Organism: Oceanidesulfovibrio indonesiensis. Proteins placed by automatic annotation (unreviewed entries).

Member: siroheme decarboxylase (EC 4.1.1.111). Genes: DPQ33_12855 (A0A7M3MDA9), DPQ33_07700 (A0A7M3MGV2)
  siroheme + 2 H(+) = 12,18-didecarboxysiroheme + 2 CO2 [RHEA:19093]

Pathway: protoheme biosynthesis (porphyrin-containing compound metabolism) in Oceanidesulfovibrio indonesiensis.
